Pathway: Fatty acid degradation - Brevibacillus ruminantium
KEGG pathway brum00071
Organism: Brevibacillus ruminantium (Prokaryotes > Bacteria > Bacilli > Brevibacillus)
Projected from a reference pathway through KEGG orthologs, so not all of it need apply to this organism.
Class: Metabolism > Lipid metabolism

[beta-Oxidation (module M00087, partly present)]
(1) Palmitoyl-CoA => trans-Hexadec-2-enoyl-CoA. Reaction R01279. No gene is listed for this step.
(2) trans-Hexadec-2-enoyl-CoA <=> (S)-3-Hydroxyhexadecanoyl-CoA. (S)-3-Hydroxyhexadecanoyl-CoA <=> trans-Hexadec-2-enoyl-CoA + H2O (R04738, EC 4.2.1.17). Catalysed by enoyl-CoA hydratase: NDK47_26725; enoyl-CoA hydratase: NDK47_19100.
(3) (S)-3-Hydroxyhexadecanoyl-CoA <=> 3-Oxopalmitoyl-CoA. (S)-3-Hydroxyhexadecanoyl-CoA + NAD+ <=> 3-Oxopalmitoyl-CoA + NADH + H+ (R04737, EC 1.1.1.35). Catalysed by 3-hydroxyacyl-CoA dehydrogenase: NDK47_05295.
(4) 3-Oxopalmitoyl-CoA <=> Tetradecanoyl-CoA + Acetyl-CoA. Tetradecanoyl-CoA + Acetyl-CoA <=> CoA + 3-Oxopalmitoyl-CoA (R03991, EC 2.3.1.16). Catalysed by acetyl-CoA acyltransferase: NDK47_05300.
(5) Tetradecanoyl-CoA => trans-Tetradec-2-enoyl-CoA. Reaction R03990. No gene is listed for this step.
(6) trans-Tetradec-2-enoyl-CoA <=> (S)-3-Hydroxytetradecanoyl-CoA. (S)-3-Hydroxytetradecanoyl-CoA <=> trans-Tetradec-2-enoyl-CoA + H2O (R04740, EC 4.2.1.17). Catalysed by enoyl-CoA hydratase: NDK47_26725; enoyl-CoA hydratase: NDK47_19100.
(7) (S)-3-Hydroxytetradecanoyl-CoA <=> 3-Oxotetradecanoyl-CoA. (S)-3-Hydroxytetradecanoyl-CoA + NAD+ <=> 3-Oxotetradecanoyl-CoA + NADH (R04739, EC 1.1.1.35). Catalysed by 3-hydroxyacyl-CoA dehydrogenase: NDK47_05295.
(8) 3-Oxotetradecanoyl-CoA <=> Lauroyl-CoA + Acetyl-CoA. Lauroyl-CoA + Acetyl-CoA <=> CoA + 3-Oxotetradecanoyl-CoA (R03858, EC 2.3.1.16). Catalysed by acetyl-CoA acyltransferase: NDK47_05300.
(9) Lauroyl-CoA => 2-trans-Dodecenoyl-CoA. Reaction R03857. No gene is listed for this step.
(10) 2-trans-Dodecenoyl-CoA <=> (S)-3-Hydroxydodecanoyl-CoA. (S)-3-Hydroxydodecanoyl-CoA <=> 2-trans-Dodecenoyl-CoA + H2O (R04170, EC 4.2.1.17). Catalysed by enoyl-CoA hydratase: NDK47_26725; enoyl-CoA hydratase: NDK47_19100.
(11) (S)-3-Hydroxydodecanoyl-CoA <=> 3-Oxododecanoyl-CoA. (S)-3-Hydroxydodecanoyl-CoA + NAD+ <=> 3-Oxododecanoyl-CoA + NADH + H+ (R04741, EC 1.1.1.35). Catalysed by 3-hydroxyacyl-CoA dehydrogenase: NDK47_05295.
(12) 3-Oxododecanoyl-CoA <=> Decanoyl-CoA + Acetyl-CoA. Decanoyl-CoA + Acetyl-CoA <=> CoA + 3-Oxododecanoyl-CoA (R04742, EC 2.3.1.16). Catalysed by acetyl-CoA acyltransferase: NDK47_05300.
(13) Decanoyl-CoA => trans-Dec-2-enoyl-CoA. Reaction R04754. No gene is listed for this step.
(14) trans-Dec-2-enoyl-CoA <=> (S)-Hydroxydecanoyl-CoA. (S)-Hydroxydecanoyl-CoA <=> trans-Dec-2-enoyl-CoA + H2O (R04744, EC 4.2.1.17). Catalysed by enoyl-CoA hydratase: NDK47_26725; enoyl-CoA hydratase: NDK47_19100.
(15) (S)-Hydroxydecanoyl-CoA <=> 3-Oxodecanoyl-CoA. (S)-Hydroxydecanoyl-CoA + NAD+ <=> 3-Oxodecanoyl-CoA + NADH + H+ (R04743, EC 1.1.1.35). Catalysed by 3-hydroxyacyl-CoA dehydrogenase: NDK47_05295.
(16) 3-Oxodecanoyl-CoA <=> Octanoyl-CoA + Acetyl-CoA. Octanoyl-CoA + Acetyl-CoA <=> CoA + 3-Oxodecanoyl-CoA (R03778, EC 2.3.1.16). Catalysed by acetyl-CoA acyltransferase: NDK47_05300.
(17) Octanoyl-CoA => trans-Oct-2-enoyl-CoA. Reaction R03777. No gene is listed for this step.
(18) trans-Oct-2-enoyl-CoA <=> (S)-3-Hydroxyoctanoyl-CoA. (S)-3-Hydroxyoctanoyl-CoA <=> trans-Oct-2-enoyl-CoA + H2O (R04746, EC 4.2.1.17). Catalysed by enoyl-CoA hydratase: NDK47_26725; enoyl-CoA hydratase: NDK47_19100.
(19) (S)-3-Hydroxyoctanoyl-CoA <=> 3-Oxooctanoyl-CoA. (S)-3-Hydroxyoctanoyl-CoA + NAD+ <=> 3-Oxooctanoyl-CoA + NADH + H+ (R04745, EC 1.1.1.35). Catalysed by 3-hydroxyacyl-CoA dehydrogenase: NDK47_05295.
(20) 3-Oxooctanoyl-CoA <=> Hexanoyl-CoA + Acetyl-CoA. Hexanoyl-CoA + Acetyl-CoA <=> CoA + 3-Oxooctanoyl-CoA (R04747, EC 2.3.1.16). Catalysed by acetyl-CoA acyltransferase: NDK47_05300.
(21) Hexanoyl-CoA => trans-Hex-2-enoyl-CoA. Hexanoyl-CoA + FAD <=> trans-Hex-2-enoyl-CoA + FADH2 (R04751, EC 1.3.8.1). Catalysed by butyryl-CoA dehydrogenase: NDK47_25650.
(22) trans-Hex-2-enoyl-CoA <=> (S)-Hydroxyhexanoyl-CoA. (S)-Hydroxyhexanoyl-CoA <=> trans-Hex-2-enoyl-CoA + H2O (R04749, EC 4.2.1.17). Catalysed by enoyl-CoA hydratase: NDK47_26725.
(23) (S)-Hydroxyhexanoyl-CoA <=> 3-Oxohexanoyl-CoA. (S)-Hydroxyhexanoyl-CoA + NAD+ <=> 3-Oxohexanoyl-CoA + NADH + H+ (R04748, EC 1.1.1.35). Catalysed by 3-hydroxyacyl-CoA dehydrogenase: NDK47_05295.
(24) 3-Oxohexanoyl-CoA <=> Butanoyl-CoA + Acetyl-CoA. Acetyl-CoA + Butanoyl-CoA <=> CoA + 3-Oxohexanoyl-CoA (R01177, EC 2.3.1.16, 2.3.1.9). Catalysed by acetyl-CoA C-acetyltransferase: NDK47_19120, NDK47_23575, NDK47_25465, NDK47_25665, NDK47_26705, NDK47_27055; acetyl-CoA acyltransferase: NDK47_05300.
(25) Butanoyl-CoA => Crotonoyl-CoA. Butanoyl-CoA + FAD <=> FADH2 + Crotonoyl-CoA (R01175, EC 1.3.8.1). Catalysed by butyryl-CoA dehydrogenase: NDK47_25650.
(26) Crotonoyl-CoA <=> (S)-3-Hydroxybutanoyl-CoA. (S)-3-Hydroxybutanoyl-CoA <=> Crotonoyl-CoA + H2O (R03026, EC 4.2.1.17). Catalysed by enoyl-CoA hydratase: NDK47_26725; enoyl-CoA hydratase: NDK47_19100.
(27) (S)-3-Hydroxybutanoyl-CoA <=> Acetoacetyl-CoA. (S)-3-Hydroxybutanoyl-CoA + NAD+ <=> Acetoacetyl-CoA + NADH + H+ (R01975, EC 1.1.1.35). Catalysed by 3-hydroxyacyl-CoA dehydrogenase: NDK47_05295.
(28) Acetoacetyl-CoA <=> Acetyl-CoA. 2 Acetyl-CoA <=> CoA + Acetoacetyl-CoA (R00238, EC 2.3.1.16, 2.3.1.9). Catalysed by acetyl-CoA C-acetyltransferase: NDK47_19120, NDK47_23575, NDK47_25465, NDK47_25665, NDK47_26705, NDK47_27055; acetyl-CoA acyltransferase: NDK47_05300.

[Further reactions]
- Hexadecanoic acid <=> Palmitoyl-CoA. ATP + Hexadecanoic acid + CoA <=> AMP + Palmitoyl-CoA + Diphosphate (R01280, EC 6.2.1.3). Catalysed by long-chain-fatty-acid---CoA ligase: NDK47_04645, NDK47_06265, NDK47_19110.
- Acyl-carrier protein + Long-chain fatty acid <=> Long-chain acyl-[acyl-carrier protein]. ATP + Long-chain fatty acid + Acyl-carrier protein <=> AMP + Diphosphate + Long-chain acyl-[acyl-carrier protein] (R01406, EC 6.2.1.20). Catalysed by acyl-[acyl-carrier-protein]-phospholipid O-acyltransferase / long-chain-fatty-acid--[acyl-carrier-protein] ligase: NDK47_26275.
- Primary alcohol <=> Aldehyde. Primary alcohol + NAD+ <=> Aldehyde + NADH + H+ (R00623, EC 1.1.1.1). Catalysed by S-(hydroxymethyl)glutathione dehydrogenase / alcohol dehydrogenase: NDK47_09390; alcohol dehydrogenase, propanol-preferring: adhP (NDK47_05050).
- Aldehyde <=> Fatty acid. Aldehyde + NAD+ + H2O <=> Fatty acid + NADH + H+ (R00631, EC 1.2.1.3). Catalysed by aldehyde dehydrogenase (NAD+): NDK47_04530.

[Modules complete in this genome]
- beta-Oxidation, acyl-CoA synthesis (M00086)
